Organism: Capsella grandiflora
Source: PlantRegMap
Method: promoter scan with the factor's binding motif, no further support

Genes with the motif in their promoter (399):
Cagra.0007s0009, Cagra.0007s0083, Cagra.0026s0022, Cagra.0026s0072, Cagra.0043s0026, Cagra.0050s0007, Cagra.0050s0037, Cagra.0053s0024, Cagra.0068s0016, Cagra.0084s0022, Cagra.0084s0037, Cagra.0094s0016, Cagra.0094s0029, Cagra.0096s0084, Cagra.0104s0029, Cagra.0120s0003, Cagra.0133s0017, Cagra.0139s0005, Cagra.0147s0053, Cagra.0147s0062, Cagra.0149s0001, Cagra.0154s0015, Cagra.0202s0066, Cagra.0228s0022, Cagra.0239s0052,
Cagra.0248s0011, Cagra.0248s0087, Cagra.0248s0135, Cagra.0255s0016, Cagra.0316s0048, Cagra.0334s0009, Cagra.0342s0012, Cagra.0342s0015, Cagra.0352s0019, Cagra.0380s0030, Cagra.0381s0006, Cagra.0389s0014, Cagra.0404s0003, Cagra.0404s0005, Cagra.0410s0012, Cagra.0427s0007, Cagra.0434s0062, Cagra.0447s0001, Cagra.0448s0015, Cagra.0484s0006, Cagra.0495s0077, Cagra.0531s0001, Cagra.0535s0006, Cagra.0542s0019, Cagra.0542s0045,
Cagra.0551s0057, Cagra.0551s0058, Cagra.0562s0011, Cagra.0566s0012, Cagra.0567s0007, Cagra.0568s0069, Cagra.0568s0162, Cagra.0568s0180, Cagra.0568s0222, Cagra.0569s0010, Cagra.0570s0034, Cagra.0578s0009, Cagra.0578s0028, Cagra.0605s0028, Cagra.0605s0055, Cagra.0605s0063, Cagra.0613s0012, Cagra.0618s0005, Cagra.0629s0023, Cagra.0629s0025, Cagra.0635s0023, Cagra.0635s0034, Cagra.0635s0043, Cagra.0645s0010, Cagra.0664s0004,
Cagra.0664s0016, Cagra.0664s0017, Cagra.0664s0052, Cagra.0664s0059, Cagra.0666s0017, Cagra.0684s0015, Cagra.0684s0030, Cagra.0686s0037, Cagra.0686s0058, Cagra.0690s0052, Cagra.0698s0001, Cagra.0712s0035, Cagra.0716s0009, Cagra.0716s0032, Cagra.0716s0073, Cagra.0716s0090, Cagra.0736s0027, Cagra.0751s0025, Cagra.0751s0032, Cagra.0787s0014, Cagra.0792s0005, Cagra.0792s0006, Cagra.0805s0009, Cagra.0805s0022, Cagra.0807s0028,
Cagra.0821s0004, Cagra.0824s0100, Cagra.0824s0101, Cagra.0824s0111, Cagra.0824s0120, Cagra.0834s0003, Cagra.0860s0007, Cagra.0860s0011, Cagra.0891s0002, Cagra.0891s0010, Cagra.0897s0030, Cagra.0906s0005, Cagra.0909s0001, Cagra.0917s0040, Cagra.0925s0034, Cagra.0926s0041, Cagra.0926s0055, Cagra.0926s0056, Cagra.0926s0100, Cagra.0926s0101, Cagra.0946s0048, Cagra.0993s0001, Cagra.0993s0031, Cagra.10277s0002, Cagra.10304s0009,
Cagra.1036s0003, Cagra.1043s0039, Cagra.1062s0035, Cagra.10840s0025, Cagra.1085s0048, Cagra.1085s0049, Cagra.1085s0084, Cagra.1110s0001, Cagra.1110s0014, Cagra.1111s0021, Cagra.1131s0015, Cagra.1131s0016, Cagra.1136s0012, Cagra.1136s0013, Cagra.11433s0001, Cagra.1150s0005, Cagra.1150s0008, Cagra.1189s0017, Cagra.1189s0024, Cagra.1194s0037, Cagra.1194s0064, Cagra.1195s0004, Cagra.1211s0003, Cagra.1211s0006, Cagra.1225s0100,
Cagra.1226s0079, Cagra.1226s0094, Cagra.12576s0002, Cagra.1262s0021, Cagra.1262s0022, Cagra.1262s0026, Cagra.1262s0033, Cagra.12978s0004, Cagra.13025s0012, Cagra.13063s0001, Cagra.13099s0003, Cagra.13170s0008, Cagra.1317s0038, Cagra.1317s0041, Cagra.1360s0005, Cagra.1365s0031, Cagra.1365s0047, Cagra.1365s0064, Cagra.1365s0100, Cagra.13726s0002, Cagra.13766s0001, Cagra.13905s0001, Cagra.1398s0026, Cagra.1398s0044, Cagra.14002s0008,
Cagra.1401s0001, Cagra.14151s0003, Cagra.1424s0001, Cagra.14255s0003, Cagra.1443s0015, Cagra.14873s0002, Cagra.15036s0014, Cagra.15036s0015, Cagra.15036s0054, Cagra.1508s0143, Cagra.1508s0145, Cagra.1517s0023, Cagra.15225s0003, Cagra.1535s0009, Cagra.15569s0001, Cagra.1561s0024, Cagra.1561s0025, Cagra.1561s0046, Cagra.1561s0049, Cagra.1561s0053, Cagra.1561s0054, Cagra.1562s0031, Cagra.1562s0036, Cagra.1595s0003, Cagra.1629s0085,
Cagra.1629s0089, Cagra.1642s0079, Cagra.1645s0001, Cagra.1655s0009, Cagra.1655s0034, Cagra.1657s0004, Cagra.1670s0003, Cagra.1670s0027, Cagra.1670s0028, Cagra.1671s0122, Cagra.1671s0136, Cagra.1671s0190, Cagra.1671s0191, Cagra.1671s0204, Cagra.1671s0225, Cagra.1671s0293, Cagra.1671s0316, Cagra.1671s0341, Cagra.1707s0011, Cagra.17176s0001, Cagra.1725s0018, Cagra.1725s0019, Cagra.1725s0073, Cagra.1725s0089, Cagra.1742s0043,
Cagra.17591s0001, Cagra.1777s0007, Cagra.1777s0032, Cagra.1787s0004, Cagra.1822s0008, Cagra.1822s0062, Cagra.1850s0035, Cagra.1873s0012, Cagra.1891s0025, Cagra.1952s0002, Cagra.19628s0001, Cagra.1968s0009, Cagra.1968s0042, Cagra.1968s0046, Cagra.1981s0032, Cagra.1981s0035, Cagra.20355s0001, Cagra.2064s0004, Cagra.20943s0005, Cagra.2111s0001, Cagra.21329s0001, Cagra.21441s0001, Cagra.2163s0001, Cagra.2175s0027, Cagra.2181s0014,
Cagra.2235s0028, Cagra.2235s0029, Cagra.2236s0046, Cagra.2238s0011, Cagra.2238s0046, Cagra.2238s0099, Cagra.2240s0020, Cagra.2248s0008, Cagra.2252s0010, Cagra.2300s0003, Cagra.2315s0002, Cagra.2350s0012, Cagra.2350s0031, Cagra.2374s0031, Cagra.23907s0008, Cagra.23907s0009, Cagra.24333s0004, Cagra.24333s0005, Cagra.2438s0005, Cagra.2438s0046, Cagra.2460s0018, Cagra.2468s0005, Cagra.2475s0001, Cagra.2495s0029, Cagra.2519s0010,
Cagra.25202s0001, Cagra.2564s0017, Cagra.2613s0001, Cagra.2622s0046, Cagra.27443s0001, Cagra.2766s0001, Cagra.2767s0002, Cagra.2805s0001, Cagra.28063s0002, Cagra.2826s0006, Cagra.2848s0017, Cagra.2848s0064, Cagra.2882s0004, Cagra.2897s0010, Cagra.2913s0007, Cagra.2920s0004, Cagra.2920s0006, Cagra.2925s0014, Cagra.2961s0041, Cagra.2991s0032, Cagra.3055s0015, Cagra.3132s0017, Cagra.3145s0005, Cagra.3325s0004, Cagra.3356s0014,
Cagra.3356s0070, Cagra.3373s0026, Cagra.3392s0016, Cagra.3413s0002, Cagra.3449s0002, Cagra.3467s0041, Cagra.3468s0001, Cagra.3501s0022, Cagra.3501s0138, Cagra.3501s0139, Cagra.3501s0163, Cagra.3528s0011, Cagra.3675s0016, Cagra.3704s0004, Cagra.3706s0031, Cagra.3790s0007, Cagra.3823s0003, Cagra.3834s0010, Cagra.3954s0023, Cagra.4003s0002, Cagra.4003s0007, Cagra.4003s0036, Cagra.4044s0001, Cagra.4205s0007, Cagra.4243s0013,
Cagra.4247s0014, Cagra.4273s0004, Cagra.4326s0011, Cagra.4354s0009, Cagra.4395s0043, Cagra.4395s0096, Cagra.4395s0099, Cagra.4395s0126, Cagra.4396s0034, Cagra.4456s0006, Cagra.4546s0001, Cagra.4586s0006, Cagra.4734s0007, Cagra.4909s0028, Cagra.4909s0037, Cagra.4960s0002, Cagra.5017s0010, Cagra.5172s0004, Cagra.5180s0004, Cagra.5224s0004, Cagra.5301s0001, Cagra.5323s0011, Cagra.5476s0003, Cagra.5641s0008, Cagra.5641s0010,
Cagra.5647s0013, Cagra.5647s0046, Cagra.5647s0047, Cagra.5647s0055, Cagra.5742s0014, Cagra.5742s0020, Cagra.5862s0004, Cagra.5905s0008, Cagra.6011s0009, Cagra.6133s0011, Cagra.6160s0022, Cagra.6160s0023, Cagra.6254s0005, Cagra.6296s0011, Cagra.6321s0005, Cagra.6617s0012, Cagra.6745s0007, Cagra.6745s0010, Cagra.6767s0002, Cagra.6845s0018, Cagra.6849s0004, Cagra.6942s0012, Cagra.6942s0013, Cagra.6952s0015, Cagra.7053s0022,
Cagra.7094s0020, Cagra.7352s0013, Cagra.7354s0004, Cagra.7354s0011, Cagra.7354s0012, Cagra.7414s0004, Cagra.7526s0009, Cagra.7526s0029, Cagra.7592s0001, Cagra.7786s0005, Cagra.7993s0009, Cagra.7999s0006, Cagra.8024s0004, Cagra.8372s0008, Cagra.8477s0002, Cagra.8477s0003, Cagra.8545s0001, Cagra.8545s0002, Cagra.8632s0017, Cagra.8707s0003, Cagra.9128s0001, Cagra.9162s0003, Cagra.9457s0001, Cagra.9801s0017

Regulon: Cagra.0495s0057 targets
